C5-Branched dibasic acid metabolism - Bacteroides eggerthii
KEGG pathway beg00660
Organism: Bacteroides eggerthii (Prokaryotes > Bacteria > Bacteroidota > Bacteroides)
Projected from a reference pathway through KEGG orthologs, so not all of it need apply to this organism.
Class: Metabolism > Carbohydrate metabolism

## Isoleucine biosynthesis, pyruvate => 2-oxobutanoate (module M00535, complete in this genome)
1. Pyruvate => (R)-2-Methylmalate. Acetyl-CoA + Pyruvate + H2O <=> (R)-2-Methylmalate + CoA (R07399, EC 2.3.3.21). Catalysed by (R)-citramalate synthase: leuA_1 (INE88_00725).
2. (R)-2-Methylmalate <=> 2-Methylmaleate. (R)-2-Methylmalate <=> 2-Methylmaleate + H2O (R03896, EC 4.2.1.35). Catalysed by 3-isopropylmalate/(R)-2-methylmalate dehydratase large subunit: leuC (INE88_00727); 3-isopropylmalate/(R)-2-methylmalate dehydratase small subunit: leuD1 (INE88_00726).
3. 2-Methylmaleate <=> D-erythro-3-Methylmalate. 2-Methylmaleate + H2O <=> D-erythro-3-Methylmalate (R03898, EC 4.2.1.35). Catalysed by 3-isopropylmalate/(R)-2-methylmalate dehydratase large subunit: leuC; 3-isopropylmalate/(R)-2-methylmalate dehydratase small subunit: leuD1.
4. D-erythro-3-Methylmalate <=> 2-Oxobutanoate. 2-Oxobutanoate + CO2 + NADH + H+ <=> D-erythro-3-Methylmalate + NAD+ (R00994, EC 1.1.1.85). Catalysed by 3-isopropylmalate dehydrogenase: leuB (INE88_00723).

## Further reactions
- Pyruvate => (S)-2-Acetolactate. (S)-2-Acetolactate + CO2 <=> 2 Pyruvate (R00226, EC 2.2.1.6). Catalysed by acetolactate synthase I/II/III large subunit: ilvG (INE88_00981); acetolactate synthase I/III small subunit: ilvH (INE88_00980).

## Modules complete in this genome
- Isoleucine biosynthesis, pyruvate => 2-oxobutanoate (M00535)
